Fatty acid beta-oxidation in Devosia soli

Class: Lipid metabolism. Proteins placed by automatic annotation (unreviewed entries).

Member: long-chain-acyl-CoA dehydrogenase (EC 1.3.8.8); medium-chain acyl-CoA dehydrogenase (EC 1.3.8.7). Genes: GGR20_002316 (A0A7W6IN54)
  a long-chain 2,3-saturated fatty acyl-CoA + oxidized [electron-transfer flavoprotein] + H(+) = a long-chain (2E)-enoyl-CoA + reduced [electron-transfer flavoprotein] [RHEA:17721]
  a medium-chain 2,3-saturated fatty acyl-CoA + oxidized [electron-transfer flavoprotein] + H(+) = a medium-chain (2E)-enoyl-CoA + reduced [electron-transfer flavoprotein] [RHEA:14477]
Member: 3-hydroxyacyl-CoA dehydrogenase (EC 1.1.1.35). Genes: GGR20_002317 (A0A7W6IN62)
  a (3S)-3-hydroxyacyl-CoA + NAD(+) = a 3-oxoacyl-CoA + NADH + H(+) [RHEA:22432]
